Lipid A biosynthesis in Aquidulcibacter paucihalophilus 19MK03-0.1R-21

Genome GCA_030285985.1 (Alphaproteobacteria); 9 of 9 orthologous groups present.

- LpxA, Acyl-[acyl carrier protein]--UDP-N-acetylglucosamine O-acyltransferase (COG1043; EC 2.3.1.129): KB221_06905 (WIY70741.1, 262 aa)
  a (3R)-hydroxyacyl-[ACP] + UDP-N-acetyl-alpha-D-glucosamine = a UDP-3-O-[(3R)-3-hydroxyacyl]-N-acetyl-alpha-D-glucosamine + holo-[ACP]
- LpxC, UDP-3-O-acyl-N-acetylglucosamine deacetylase (COG0774; EC 3.5.1.108): KB221_05525 (WIY70480.1, 299 aa)
  a UDP-3-O-[(3R)-3-hydroxyacyl]-N-acetyl-alpha-D-glucosamine + H2O = a UDP-3-O-[(3R)-3-hydroxyacyl]-alpha-D-glucosamine + acetate
- LpxD, UDP-3-O-[3-hydroxymyristoyl] glucosamine N-acyltransferase (COG1044; EC 2.3.1.191): KB221_06895 (WIY70739.1, 333 aa)
  a UDP-3-O-[(3R)-3-hydroxyacyl]-alpha-D-glucosamine + a (3R)-hydroxyacyl-[ACP] = a UDP-2-N,3-O-bis[(3R)-3-hydroxyacyl]-alpha-D-glucosamine + holo-[ACP] + H(+)
- LpxB, Lipid A disaccharide synthetase (COG0763; EC 2.4.1.182): KB221_06915 (WIY70743.1, 390 aa)
  a lipid X + a UDP-2-N,3-O-bis[(3R)-3-hydroxyacyl]-alpha-D-glucosamine = a lipid A disaccharide + UDP + H(+)
- LpxK, Tetraacyldisaccharide-1-P 4'-kinase (Lipid A 4'-kinase) (COG1663; EC 2.7.1.130): KB221_05250 (WIY70428.1, 340 aa)
  a lipid A disaccharide + ATP = a lipid IVA + ADP + H(+)
- KdsA, 3-deoxy-D-manno-octulosonic acid (KDO) 8-phosphate synthase (COG2877; EC 2.5.1.55): KB221_10000 (WIY68431.1, 287 aa)
  D-arabinose 5-phosphate + phosphoenolpyruvate + H2O = 3-deoxy-alpha-D-manno-2-octulosonate-8-phosphate + phosphate
- KdsB, CMP-2-keto-3-deoxyoctulosonic acid synthetase (COG1212; EC 2.7.7.38): KB221_14730 (WIY69308.1, 241 aa)
  3-deoxy-alpha-D-manno-oct-2-ulosonate + CTP = CMP-3-deoxy-beta-D-manno-octulosonate + diphosphate
- KdtA, 3-deoxy-D-manno-octulosonic-acid transferase (COG1519; EC 2.4.99.12;EC 2.4.99.13): KB221_05255 (WIY70429.1, 431 aa)
  a lipid IVA + CMP-3-deoxy-beta-D-manno-octulosonate = an alpha-Kdo-(2->6)-lipid IVA + CMP + H(+); an alpha-Kdo-(2->6)-lipid IVA + CMP-3-deoxy-beta-D-manno-octulosonate = an alpha-Kdo-(2->4)-alpha-Kdo-(2->6)-lipid IVA + CMP + H(+)
- LpxP, Palmitoleoyl-ACP: Kdo2-lipid-IV acyltransferase (COG1560; EC 2.3.1.242): KB221_05180 (WIY70867.1, 280 aa)
  (9Z)-hexadecenoyl-[ACP] + alpha-Kdo-(2->4)-alpha-Kdo-(2->6)-lipid IVA (E. coli) = (9Z)-hexadecenoyl-(Kdo)2-lipid IVA (E. coli) + holo-[ACP]
